External stimuli response > pathogen > defense mechanisms > systemic acquired resistance (SAR) > NPR1-interactive transcription factor (TGA)
Anthoceros agrestis, MapMan bin assignment (PLAZA 5.0)

Identifier: 26.9.3.1.2
Parent bin: External stimuli response > pathogen > defense mechanisms > systemic acquired resistance (SAR)

Genes assigned to this bin (1):
- AagrBONN_evm.TU.Sc2ySwM_344.1286
